Pathway: Arginine and proline metabolism - Puntigrus tetrazona (Sumatra barb)
KEGG pathway ptet00330
Organism: Puntigrus tetrazona (Sumatra barb) (Eukaryotes > Animals > Fishes > Cypriniformes)
Derived from the reference map by orthology, which does not show that the pathway is active here.
Class: Metabolism > Amino acid metabolism

## Proline metabolism (module M00972, complete in this genome)
Step 1: L-Ornithine <=> L-Glutamate 5-semialdehyde. L-Ornithine + 2-Oxoglutarate <=> L-Glutamate 5-semialdehyde + L-Glutamate (R00667, EC 2.6.1.13). Catalysed by ornithine--oxo-acid transaminase: oat (122333571).
Step 2: L-Glutamate 5-semialdehyde <=> (S)-1-Pyrroline-5-carboxylate. L-Glutamate 5-semialdehyde <=> (S)-1-Pyrroline-5-carboxylate + H2O (R03314). Non-enzymatic.
Step 3: (S)-1-Pyrroline-5-carboxylate <=> L-Proline. L-Proline + NAD+ <=> (S)-1-Pyrroline-5-carboxylate + NADH + H+ (R01248, EC 1.5.1.2). Catalysed by pyrroline-5-carboxylate reductase: pycr3 (122325238), pycr1a (122335273), pycr1b (122354608). Alternatively: L-Proline + NADP+ <=> (S)-1-Pyrroline-5-carboxylate + NADPH + H+ (R01251, EC 1.5.1.2). Catalysed by pyrroline-5-carboxylate reductase: pycr3, pycr1a, pycr1b.
Step 4: L-Proline => (S)-1-Pyrroline-5-carboxylate. L-Proline + Quinone <=> (S)-1-Pyrroline-5-carboxylate + Hydroquinone (R01253, EC 1.5.5.2). Catalysed by proline dehydrogenase: prodha (122340987), prodhb (122345148), 122346048.

## Creatine pathway (module M00047, complete in this genome)
Step 1: L-Arginine <=> Guanidinoacetate. L-Arginine + Glycine <=> L-Ornithine + Guanidinoacetate (R00565, EC 2.1.4.1). Catalysed by glycine amidinotransferase: gatm (122362717).
Step 2: Guanidinoacetate => Creatine. S-Adenosyl-L-methionine + Guanidinoacetate <=> S-Adenosyl-L-homocysteine + Creatine (R01883, EC 2.1.1.2). Catalysed by guanidinoacetate N-methyltransferase: gamt (122353526).
Step 3: Creatine => Phosphocreatine. ATP + Creatine <=> ADP + Phosphocreatine (R01881, EC 2.7.3.2). Catalysed by creatine kinase: ckmt1 (122330737), 122332222, ckmt2a (122333833), ckbb (122343527), 122344712, ckmt2b (122345462), ckba (122356707).
Step 4: Phosphocreatine => Creatinine. Phosphocreatine <=> Creatinine + Orthophosphate (R07420). Non-enzymatic.

## Proline biosynthesis, glutamate => proline (module M00015, complete in this genome)
Step 1: L-Glutamate => L-Glutamyl 5-phosphate. ATP + L-Glutamate <=> ADP + L-Glutamyl 5-phosphate (R00239, EC 2.7.2.11). Catalysed by delta-1-pyrroline-5-carboxylate synthetase: aldh18a1 (122355334).
Step 2: L-Glutamyl 5-phosphate => L-Glutamate 5-semialdehyde. L-Glutamate 5-semialdehyde + Orthophosphate + NADP+ <=> L-Glutamyl 5-phosphate + NADPH + H+ (R03313, EC 1.2.1.41). Catalysed by delta-1-pyrroline-5-carboxylate synthetase: aldh18a1.
Step 3: L-Glutamate 5-semialdehyde <=> (S)-1-Pyrroline-5-carboxylate. L-Glutamate 5-semialdehyde <=> (S)-1-Pyrroline-5-carboxylate + H2O (R03314). Non-enzymatic.
Step 4: (S)-1-Pyrroline-5-carboxylate <=> L-Proline. Reaction R01251 (pycr3, pycr1a, pycr1b), as in step 3 of module M00972.

## Polyamine biosynthesis, arginine => ornithine => putrescine (module M00134, complete in this genome)
Step 1: L-Arginine => L-Ornithine. L-Arginine + H2O <=> L-Ornithine + Urea (R00551, EC 3.5.3.1). Catalysed by arginase: arg1 (122355180), arg2 (122356361).
Step 2: L-Ornithine => Putrescine. L-Ornithine <=> Putrescine + CO2 (R00670, EC 4.1.1.17). Catalysed by ornithine decarboxylase: odc1 (122361654).

## GABA biosynthesis, eukaryotes, putrescine => GABA (module M00135, complete in this genome)
Step 1: Putrescine => N-Acetylputrescine. Reaction R01156. No gene is listed for this step.
Step 2: N-Acetylputrescine => N4-Acetylaminobutanal. N-Acetylputrescine + H2O + Oxygen <=> N4-Acetylaminobutanal + Ammonia + Hydrogen peroxide (R04025, EC 1.4.3.4). Catalysed by monoamine oxidase: maoa (122351863), si:ch211-127i16.2 (122352833).
Step 3: N4-Acetylaminobutanal => 4-Acetamidobutanoate. N4-Acetylaminobutanal + NAD+ + H2O <=> 4-Acetamidobutanoate + NADH + H+ (R05050, EC 1.2.1.3). Catalysed by aldehyde dehydrogenase (NAD+): aldh3a2b (122326464), aldh16a1 (122333938), 122345447, aldh3a2a (122359080), aldh3a1 (122359081); aldehyde dehydrogenase family 9 member A1: 122350862, aldh9a1b (122360208); aldehyde dehydrogenase family 7 member A1: aldh7a1 (122353064).
Step 4: 4-Acetamidobutanoate => 4-Aminobutanoate. Reaction R01987. No gene is listed for this step.

## Polyamine biosynthesis, arginine => agmatine => putrescine => spermidine (module M00133, partly present)
Step 1: L-Arginine => Agmatine. Reaction R00566. No gene is listed for this step.
Step 2: Agmatine => Putrescine. Reaction R01157. No gene is listed for this step.
Step 3: New starting compound: S-Adenosyl-L-methionine => S-Adenosylmethioninamine. S-Adenosyl-L-methionine + H+ <=> S-Adenosylmethioninamine + CO2 (R00178, EC 4.1.1.50). Catalysed by S-adenosylmethionine decarboxylase: amd1 (122334660).
Step 4: S-Adenosylmethioninamine + Putrescine => Spermidine. S-Adenosylmethioninamine + Putrescine <=> 5'-Methylthioadenosine + Spermidine (R01920, EC 2.5.1.16). Catalysed by spermidine synthase: srm (122328556).

## Further reactions
L-Glutamate 5-semialdehyde => L-Glutamate. L-Glutamate 5-semialdehyde + NADP+ + H2O <=> L-Glutamate + NADPH + H+ (R13148, EC 1.2.1.88). Catalysed by 1-pyrroline-5-carboxylate dehydrogenase: aldh4a1 (122354349).
L-Arginine => N(omega)-Hydroxyarginine. L-Arginine + Oxygen + NADPH + H+ <=> N(omega)-Hydroxyarginine + NADP+ + H2O (R00558, EC 1.14.13.39). Catalysed by nitric-oxide synthase, brain: nos1 (122345918); nitric-oxide synthase, inducible: nos2a (122346123), nos2b (122358436).
N(omega)-Hydroxyarginine => Nitric oxide. NADPH + 2 N(omega)-Hydroxyarginine + 2 Oxygen + H+ <=> NADP+ + 2 Nitric oxide + 2 L-Citrulline + 2 H2O (R00111, EC 1.14.13.39). Catalysed by nitric-oxide synthase, brain: nos1; nitric-oxide synthase, inducible: nos2a, nos2b.
4-Guanidinobutanoate <=> 4-Aminobutanoate. 4-Guanidinobutanoate + H2O <=> 4-Aminobutanoate + Urea (R01990, EC 3.5.3.7). Catalysed by taurocyamine/4-guanidinobutanoate/3-guanidinopropanoate hydrolase: 122328974.
4-Aminobutanoate => 4-Guanidinobutanoate. L-Arginine + 4-Aminobutanoate <=> L-Ornithine + 4-Guanidinobutanoate (R01989, EC 2.1.4.1). Catalysed by glycine amidinotransferase: gatm.
4-Aminobutanoate => Homocarnosine. Homocarnosine + H2O <=> 4-Aminobutanoate + L-Histidine (R01992, EC 3.4.13.18). Catalysed by cytosolic nonspecific dipeptidase: cndp2 (122324144).
Putrescine => 4-Aminobutyraldehyde. Putrescine + Oxygen + H2O <=> 4-Aminobutyraldehyde + Ammonia + Hydrogen peroxide (R01151, EC 1.4.3.22). Catalysed by diamine oxidase: aoc1 (122329405).
4-Aminobutyraldehyde => 4-Aminobutanoate. 4-Aminobutyraldehyde + NADP+ + H2O <=> 4-Aminobutanoate + NADPH + H+ (R01986, EC 1.2.1.3). Catalysed by aldehyde dehydrogenase (NAD+): aldh3a2b, aldh16a1, 122345447, aldh3a2a, aldh3a1; aldehyde dehydrogenase family 9 member A1: 122350862, aldh9a1b; aldehyde dehydrogenase family 7 member A1: aldh7a1.
4-Aminobutyraldehyde => 4-Aminobutanoate. 4-Aminobutyraldehyde + NAD+ + H2O <=> 4-Aminobutanoate + NADH + H+ (R02549, EC 1.2.1.3). Catalysed by aldehyde dehydrogenase (NAD+): aldh3a2b, aldh16a1, 122345447, aldh3a2a, aldh3a1; aldehyde dehydrogenase family 9 member A1: 122350862, aldh9a1b; aldehyde dehydrogenase family 7 member A1: aldh7a1.
Putrescine => N-Acetylputrescine. Acetyl-CoA + Putrescine <=> CoA + N-Acetylputrescine (R01154, EC 2.3.1.57). Catalysed by diamine N-acetyltransferase: sat1b (122329653), 122345436, sat1a.1 (122345864), sat2b (122345930), 122349256.
S-Adenosylmethioninamine + Spermidine => Spermine. S-Adenosylmethioninamine + Spermidine <=> 5'-Methylthioadenosine + Spermine (R02869, EC 2.5.1.22). Catalysed by spermine synthase: sms (122326872).
Spermine => Spermidine. Spermine + Oxygen + H2O <=> Spermidine + 3-Aminopropanal + Hydrogen peroxide (R09076, EC 1.5.3.16). Catalysed by spermine oxidase: smox (122341782), paox1 (122350875).
L-Glutamate 5-semialdehyde => L-Glutamate. L-Glutamate 5-semialdehyde + NAD+ + H2O <=> L-Glutamate + NADH + H+ (R00245, EC 1.2.1.88). Catalysed by 1-pyrroline-5-carboxylate dehydrogenase: aldh4a1.
(S)-1-Pyrroline-5-carboxylate => L-Glutamate. (S)-1-Pyrroline-5-carboxylate + NAD+ + 2 H2O <=> L-Glutamate + NADH + H+ (R00707, EC 1.2.1.88). Catalysed by 1-pyrroline-5-carboxylate dehydrogenase: aldh4a1.
L-Proline => Hydroxyproline. L-Proline + 2-Oxoglutarate + Oxygen <=> Hydroxyproline + Succinate + CO2 (R01252, EC 1.14.11.2). Catalysed by prolyl 4-hydroxylase: 122326382, p4ha1a (122355814), zgc:152670 (122356025), p4ha3 (122359128), p4ha1b (122361923).
Hydroxyproline => L-1-Pyrroline-3-hydroxy-5-carboxylate. Hydroxyproline + Quinone <=> L-1-Pyrroline-3-hydroxy-5-carboxylate + Hydroquinone (R03295, EC 1.5.5.3). Catalysed by hydroxyproline dehydrogenase: prodh2 (122333364).
L-1-Pyrroline-3-hydroxy-5-carboxylate => Hydroxyproline. Hydroxyproline + NAD+ <=> L-1-Pyrroline-3-hydroxy-5-carboxylate + NADH + H+ (R03291, EC 1.5.1.2). Catalysed by pyrroline-5-carboxylate reductase: pycr3, pycr1a, pycr1b.
L-1-Pyrroline-3-hydroxy-5-carboxylate => Hydroxyproline. Hydroxyproline + NADP+ <=> L-1-Pyrroline-3-hydroxy-5-carboxylate + NADPH + H+ (R03293, EC 1.5.1.2). Catalysed by pyrroline-5-carboxylate reductase: pycr3, pycr1a, pycr1b.
L-4-Hydroxyglutamate semialdehyde => L-erythro-4-Hydroxyglutamate. L-erythro-4-Hydroxyglutamate + NADH + H+ <=> L-4-Hydroxyglutamate semialdehyde + NAD+ + H2O (R05051, EC 1.2.1.88). Catalysed by 1-pyrroline-5-carboxylate dehydrogenase: aldh4a1.
L-erythro-4-Hydroxyglutamate => (4R)-4-Hydroxy-2-oxoglutarate. L-erythro-4-Hydroxyglutamate + 2-Oxoglutarate <=> (4R)-4-Hydroxy-2-oxoglutarate + L-Glutamate (R05052, EC 2.6.1.1). Catalysed by aspartate aminotransferase, cytoplasmic: got1l1 (122349919), got1 (122356532); aspartate aminotransferase, mitochondrial: got2b (122349648), got2a (122362932).
(4R)-4-Hydroxy-2-oxoglutarate => Glyoxylate + Pyruvate. (4R)-4-Hydroxy-2-oxoglutarate <=> Pyruvate + Glyoxylate (R00471, EC 4.1.3.16). Catalysed by 4-hydroxy-2-oxoglutarate aldolase: hoga1 (122327069).
L-1-Pyrroline-3-hydroxy-5-carboxylate => L-erythro-4-Hydroxyglutamate. L-1-Pyrroline-3-hydroxy-5-carboxylate + NAD+ + 2 H2O <=> L-erythro-4-Hydroxyglutamate + NADH + H+ (R04444, EC 1.2.1.88). Catalysed by 1-pyrroline-5-carboxylate dehydrogenase: aldh4a1.
L-1-Pyrroline-3-hydroxy-5-carboxylate => L-erythro-4-Hydroxyglutamate. L-1-Pyrroline-3-hydroxy-5-carboxylate + NADP+ + 2 H2O <=> L-erythro-4-Hydroxyglutamate + NADPH + H+ (R04445, EC 1.2.1.88). Catalysed by 1-pyrroline-5-carboxylate dehydrogenase: aldh4a1.
D-Proline => 1-Pyrroline-2-carboxylate. D-Proline + Oxygen <=> 1-Pyrroline-2-carboxylate + Hydrogen peroxide (R02894, EC 1.4.3.3). Catalysed by D-amino-acid oxidase: 122346075, dao.3 (122346076).
Peptide => L-Proline. Peptide + H2O <=> L-Proline + Peptide (R00135, EC 3.4.11.5). Catalysed by cytosol aminopeptidase: lap3 (122341744).
trans-3-Hydroxy-L-proline => 1-Pyrroline-2-carboxylate. trans-3-Hydroxy-L-proline <=> 1-Pyrroline-2-carboxylate + H2O (R04374, EC 4.2.1.77). Catalysed by trans-L-3-hydroxyproline dehydratase: 122342653.

## Modules complete in this genome
Polyamine biosynthesis, arginine => ornithine => putrescine (M00134)
GABA biosynthesis, eukaryotes, putrescine => GABA (M00135)
Creatine pathway (M00047)
Proline biosynthesis, glutamate => proline (M00015)
Proline degradation, proline => glutamate (M00970)
Proline metabolism (M00972)
